Taurine and hypotaurine metabolism - Glycocaulis abyssi
KEGG pathway gaby00430
Organism: Glycocaulis abyssi (Prokaryotes > Bacteria > Alphaproteobacteria > Glycocaulis)
Projected from a reference pathway through KEGG orthologs, so not all of it need apply to this organism.
Only part of this genome's gene assignments is listed here.
Class: Metabolism > Metabolism of other amino acids

[Reactions]
  Taurine => 5-L-Glutamyl-taurine. (5-L-Glutamyl)-peptide + Taurine <=> Peptide + 5-L-Glutamyl-taurine (R01687, EC 2.3.2.2). Catalysed by gamma-glutamyltranspeptidase / glutathione hydrolase: ggt (AB6B38_06120), ggt (AB6B38_08915).
  L-Alanine <=> Pyruvate. L-Alanine + NAD+ + H2O <=> Pyruvate + Ammonia + NADH + H+ (R00396, EC 1.4.1.1). Catalysed by alanine dehydrogenase: ald (AB6B38_01935).
